One subsystem of EMBL GEMs Chlamydia muridarum str Nigg, a genome-scale metabolic model of Chlamydia muridarum str Nigg: 20 reactions and 16 genes.
The model file names no subsystems; reactions are grouped by the subsystem or pathway that their identifiers have in BiGG, VMH, KEGG or MetaCyc, so a group may be only a fragment of its pathway.

1. Enolase, EC 4.2.1.11
   D-Glycerate 2-phosphate <-> H2O + Phosphoenolpyruvate  (cytosol)
   Genes: WP_010231826.1

2. Pyruvate kinase, EC 2.7.1.40
   ADP + H+ + Phosphoenolpyruvate -> ATP + Pyruvate  (cytosol)
   Genes: WP_010230987.1

3. Glucose-1-phosphatase, EC 3.1.3.10
   D-Glucose 1-phosphate + H2O -> D-Glucose + Phosphate  (periplasm)
   Genes: WP_010231505.1

4. Glucose 6 phosphate isomerase, EC 5.3.1.9
   Beta D glucose 6 phosphate <-> D-Fructose 6-phosphate  (cytosol)
   Genes: WP_010231131.1

5. Phosphofructokinase, EC 2.7.1.11
   ATP + D-Fructose 6-phosphate -> ADP + D-Fructose 1,6-bisphosphate + H+  (cytosol)
   Genes: WP_010230546.1 or WP_010230552.1

6. Fructose-bisphosphate aldolase, EC 4.1.2.13
   D-Fructose 1,6-bisphosphate <-> Dihydroxyacetone phosphate + Glyceraldehyde 3-phosphate  (cytosol)
   Genes: WP_010230582.1

7. Triose-phosphate isomerase, EC 5.3.1.1
   Dihydroxyacetone phosphate <-> Glyceraldehyde 3-phosphate  (cytosol)
   Genes: WP_010229269.1 or WP_010230963.1

8. Glyceraldehyde-3-phosphate dehydrogenase, EC 1.2.1.59
   Glyceraldehyde 3-phosphate + Nicotinamide adenine dinucleotide + Phosphate <-> 3-Phospho-D-glyceroyl phosphate + H+ + Nicotinamide adenine dinucleotide - reduced  (cytosol)
   Genes: WP_010231568.1

9. Phosphoglycerate kinase, EC 2.7.2.3
   3-Phospho-D-glycerate + ATP <-> 3-Phospho-D-glyceroyl phosphate + ADP  (cytosol)
   Genes: WP_010229269.1

10. Phosphofructokinase (ppi-dependent, EC 2.7.1.90
   D-Fructose 6-phosphate + Diphosphate -> D-Fructose 1,6-bisphosphate + H+ + Phosphate  (cytosol)
   Genes: WP_010230546.1

11. Glucose-6-phosphate isomerase, EC 5.3.1.9
   D-Glucose 6-phosphate <-> D-Fructose 6-phosphate  (cytosol)
   Genes: WP_010231131.1

12. Glycine-cleavage complex, EC 1.8.1.4
   Nicotinamide adenine dinucleotide + Dihydrolipolprotein -> H+ + Nicotinamide adenine dinucleotide - reduced + Lipoylprotein  (cytosol)
   Genes: WP_010231740.1

13. Hexokinase (D-glucose:ATP), EC 2.7.1.2
   ATP + D-Glucose -> ADP + D-Glucose 6-phosphate + H+  (cytosol)

14. PEPCK re, EC 4.1.1.32
   GTP + Oxaloacetate -> CO2 + GDP + Phosphoenolpyruvate  (cytosol)
   Genes: WP_010229325.1

15. Phosphoglycerate mutase, EC 5.4.2.12
   D-Glycerate 2-phosphate <-> 3-Phospho-D-glycerate  (cytosol)
   Genes: WP_010229353.1

16. 1,4-alpha-glucan branching enzyme (glycogen -> bglycogen), EC 2.4.1.18
   Glycogen -> Branching glycogen  (cytosol)
   Genes: WP_010229958.1

17. Glycogen debranching enzyme (bglycogen -> glycogen), EC 2.4.1.18
   Branching glycogen -> Glycogen  (cytosol)

18. Glycogen phosphorylase
   Glycogen + Phosphate -> D-Glucose 1-phosphate  (cytosol)
   Genes: WP_010229958.1 or WP_010230672.1

19. Glucose-1-phosphate adenylyltransferase, EC 2.7.7.27
   ATP + D-Glucose 1-phosphate + H+ -> ADPglucose + Diphosphate  (cytosol)
   Genes: WP_010231505.1

20. Glycogen synthase (ADPGlc), EC 2.4.1.21
   ADPglucose -> ADP + Glycogen + H+  (cytosol)
   Genes: WP_010229734.1

Subsystem: Glycolysis / Gluconeogenesis